Organism: Ornithinimicrobium avium. Proteins placed by automatic annotation (unreviewed entries).

Sub-pathway: FAD from FMN
Step 1 of 1: FAD synthase (EC 2.7.7.2); riboflavin kinase (EC 2.7.1.26). Genes: DV701_00950 (A0A345NRY5)
  FMN + ATP + H(+) = FAD + diphosphate [RHEA:17237]
  riboflavin + ATP = FMN + ADP + H(+) [RHEA:14357]

Pathway: FAD biosynthesis (cofactor biosynthesis) in Ornithinimicrobium avium.
